# Vitamin B6 metabolism - Halobaculum roseum
KEGG pathway hre00750
Organism: Halobaculum roseum (Prokaryotes > Archaea > Methanobacteriota > Halobaculum)
The steps and any description are KEGG's general ones. This genome's genes are matched to them by orthology.
Class: Metabolism > Metabolism of cofactors and vitamins

Reactions:
* D-Ribose 5-phosphate + D-Glyceraldehyde 3-phosphate + L-Glutamine => Pyridoxal phosphate. D-Ribose 5-phosphate + D-Glyceraldehyde 3-phosphate + L-Glutamine <=> Pyridoxal phosphate + L-Glutamate + 3 H2O + Orthophosphate (R10089, EC 4.3.3.6). Catalysed by pyridoxal 5'-phosphate synthase pdxS subunit: pdxS (K6T36_14900); pyridoxal 5'-phosphate synthase pdxT subunit: pdxT (K6T36_12135).
* O-Phospho-4-hydroxy-L-threonine => 4-Hydroxy-L-threonine. O-Phospho-4-hydroxy-L-threonine + H2O <=> 4-Hydroxy-L-threonine + Orthophosphate (R05086, EC 4.2.3.1). Catalysed by threonine synthase: K6T36_06120, K6T36_06320, K6T36_07795, thrC (K6T36_09565), K6T36_12935, K6T36_15155.

Modules complete in this genome:
* Pyridoxal phosphate biosynthesis, R5P + glyceraldehyde-3P + glutamine => pyridoxal-P (M00916)
